D-ribose degradation in Mesotoga infera

Class: Carbohydrate metabolism. Proteins placed by automatic annotation (unreviewed entries).

Sub-pathway: D-ribose 5-phosphate from beta-D-ribopyranose
Step 2 of 2: ribokinase (EC 2.7.1.15). Genes: rbsK (MESINF_1651, A0A7Z7LFU5)
  D-ribose + ATP = D-ribose 5-phosphate + ADP + H(+) [RHEA:13697]
